GRM5
Organism: Ovis aries

Ligands in cell-cell communication lists:
1. EFNB2: listed by ConnectomeDB2025; inferred from the human pair; PMID 15745950